A KEGG organism pathway
Organism: Prionailurus viverrinus (fishing cat) (Eukaryotes > Animals > Mammals > Carnivora)
Derived from the reference map by orthology, which does not show that the pathway is active here.

Interactions and regulation (reference wiring, genes placed by orthology)
  Key: -> activation, -| inhibition, => induced expression, =| repressed expression, --- binding, -+- dissociation, ..> indirect effect, -/- lost interaction, ... state change.
  The complex of ATRIP + ATR phosphorylates FANCM, FANCG and FANCI
  FANCM --- FAAP24; CENPS/CENPX
  FAAP24 --- TELO2
  TELO2 -> ATR
  ATR phosphorylates BRCA1
  the complex of USP1 + WDR48 -| FANCL
  The complex of FANCM + FANCG + FANCL + FAAP100 + FANCB + CENPS/CENPX + FANCC + FAAP24 + HES1 + FANCE + FANCF ubiquitinates FANCI and FANCD2
  FANCD2 -> BRCA2; FAN1
  BRCA2 -> RAD51
  FAN1 -> the complex of MLH1 + PMS2
  the complex of BLM + RMI1 + RMI2 + TOP3B/TOP3A --- FANCM; RPA1/RPA2/RPA3
  BRIP1 --- the complex of PALB2 + BRCA2
  BRIP1 -> the complex of MLH1 + PMS2
  the complex of PALB2 + BRCA2 -> RAD51C

Genes
  REV3L (125165611): DNA polymerase zeta [K02350; EC 2.7.7.7]
  TOP3B (125149129): DNA topoisomerase III [K03165; EC 5.6.2.1]
  TOP3A (125151978): DNA topoisomerase III [K03165; EC 5.6.2.1]
  POLH (125166659): DNA polymerase eta [K03509; EC 2.7.7.7]
  POLI (125148704): DNA polymerase iota [K03510; EC 2.7.7.7]
  POLK (125157236): DNA polymerase kappa [K03511; EC 2.7.7.7]
  REV1 (125161518): DNA repair protein REV1 [K03515; EC 2.7.7.-]
  RAD51 (125167906): DNA repair protein RAD51 homolog 1 isoform X1 [K04482]
  HES1 (125175686): transcription factor HES-1 [K06054]
  ATR (125174791): serine/threonine-protein kinase ATR isoform X1 [K06640; EC 2.7.11.1]
  RPA1 (125151854): replication protein A 70 kDa DNA-binding subunit [K07466]
  MLH1 (125174938): DNA mismatch repair protein Mlh1 isoform X1 [K08734]
  BRCA2 (125162678): breast cancer type 2 susceptibility protein isoform X1 [K08775]
  MUS81 (125177254): crossover junction endonuclease MUS81 [K08991; EC 3.1.22.-]
  SLX4 (125154011): structure-specific endonuclease subunit SLX4 (BTB/POZ domain-containing protein 12) [K10484]
  BRCA1 (125158583): breast cancer type 1 susceptibility protein isoform X1 [K10605; EC 2.3.2.27]
  FANCL (125161782): E3 ubiquitin-protein ligase FANCL [K10606; EC 2.3.2.27]
  RPA2 (125173187): replication factor A2 [K10739]
  RPA3 (125156974): replication factor A3 [K10740]
  ERCC4 (125154385): DNA excision repair protein ERCC-4 [K10848; EC 3.1.-.-]
  ERCC1 (125152932): DNA excision repair protein ERCC-1 [K10849]
  PMS2 (125153994): DNA mismatch repair protein PMS2 [K10858]
  RAD51C (125151725): RAD51-like protein 2 [K10870]
  EME2 (125154361): crossover junction endonuclease EME2 [K10883]
  FANCB (125157696): fanconi anemia group B protein [K10889]
  FANCC (125150515): fanconi anemia group C protein [K10890]
  FANCD2 (125160169): fanconi anemia group D2 protein [K10891]
  FANCE (125166697): fanconi anemia group E protein [K10892]
  FANCF (125147158): fanconi anemia group F protein [K10893]
  FANCG (125150135): fanconi anemia group G protein [K10894]
  FANCI (125167674): fanconi anemia group I protein [K10895]
  FANCM (125168628): fanconi anemia group M protein [K10896]
  PALB2 (125154657): partner and localizer of BRCA2 [K10897]
  FAAP24 (125152790): fanconi anemia-associated protein [K10898]
  BLM (125167822): bloom syndrome protein [K10901; EC 5.6.2.4]
  ATRIP (125155354): ATR interacting protein [K10905]
  RMI1 (125150247): RecQ-mediated genome instability protein 1 [K10990]
  FAAP100 (125152148): fanconi anemia core complex 100 kDa subunit [K10993]
  TELO2 (125153979): telomere length regulation protein TEL2 homolog isoform X1 [K11137]
  CENPS (125171946): centromere protein S [K11511]
  USP1 (125172209): ubiquitin carboxyl-terminal hydrolase 1 [K11832; EC 3.4.19.12]
  SLX1A (125154809): structure-specific endonuclease subunit SLX1 [K15078; EC 3.6.1.-]
  CENPX (125151478): centromere protein X [K15360]
  WDR48 (125174377): WD repeat-containing protein 48 [K15361]
  BRIP1 (125151866): fanconi anemia group J protein [K15362; EC 5.6.2.3]
  FAN1 (125168187): fanconi-associated nuclease 1 [K15363; EC 3.1.21.-, 3.1.4.1]
  RMI2 (125154623): RecQ-mediated genome instability protein 2 [K15365]

Name of this pathway: Fanconi anemia pathway - Prionailurus viverrinus (fishing cat)
KEGG pathway pviv03460
Class: Genetic Information Processing > Replication and repair

The Fanconi anemia pathway is required for the efficient repair of damaged DNA, especially interstrand cross-links (ICLs). DNA ICL is directly recognized by FANCM and associated proteins, that recruit the FA core complex. The FA core complex monoubiquitinates FANCD2 and FANCI. The monoubiquitinated FANCD2/FANCI becomes an active form and interacts with a series of DNA repair proteins and facilitates downstream repair pathways. Fanconi anemia is caused by mutations in one of at least 13 FA genes and is characterized by congenital growth abnormalities, bone marrow failure and cancer predisposition.
